Nucleotide metabolism
Coffea canephora, MapMan bin assignment (PLAZA 5.0)

Identifier: 6
Child terms with annotated genes: Nucleotide metabolism > purines (62); Nucleotide metabolism > pyrimidines (30); Nucleotide metabolism > deoxynucleotides (26)

Nucleotide metabolism > purines (62):
- Cc00_g04440
- Cc00_g11850
- Cc00_g15210
- Cc01_g05380
- Cc02_g05550
- Cc02_g09140
- Cc02_g09390
- Cc02_g09680
- Cc02_g12240
- Cc02_g12250
- Cc02_g12260
- Cc02_g13200
- Cc02_g16810
- Cc02_g23270
- Cc02_g26120
- Cc02_g28610
- Cc02_g31490
- Cc02_g31500
- Cc03_g02620
- Cc03_g02980
- Cc03_g04910
- Cc03_g15930
- Cc04_g04460
- Cc04_g09990
- Cc04_g10480
- Cc04_g11240
- Cc04_g12410
- Cc05_g02410
- Cc05_g02550
- Cc05_g05950
- Cc06_g01130
- Cc06_g03450
- Cc06_g04020
- Cc06_g05570
- Cc06_g07370
- Cc06_g16640
- Cc06_g16920
- Cc06_g17320
- Cc07_g00650
- Cc07_g16480
- Cc07_g18320
- Cc07_g19600
- Cc07_g19610
- Cc08_g00490
- Cc08_g10790
- Cc08_g11330
- Cc08_g12840
- Cc08_g14800
- Cc09_g01940
- Cc09_g02340
- Cc09_g05060
- Cc09_g05080
- Cc09_g05270
- Cc10_g02830
- Cc10_g05670
- Cc10_g06450
- Cc10_g11290
- Cc10_g15440
- Cc10_g15470
- Cc11_g04240
- Cc11_g12990
- Cc11_g13610

Nucleotide metabolism > pyrimidines (30):
Cc08_g01880 Cc05_g15420 Cc02_g09290 Cc02_g04080 Cc09_g04460 Cc00_g05730 Cc00_g05710 Cc07_g17390 Cc00_g05720 Cc02_g20900 Cc07_g00710 Cc01_g05890 Cc02_g26670 Cc10_g16400 Cc11_g00600 Cc08_g11820 Cc02_g17800 Cc07_g15820 Cc06_g02200 Cc04_g09360 Cc06_g11280 Cc06_g20460 Cc05_g14160 Cc07_g00070 Cc00_g05700
Cc01_g15030 Cc07_g00700 Cc06_g04870 Cc07_g17890 Cc02_g25770

Nucleotide metabolism > deoxynucleotides (26):
Cc00_g04170, Cc00_g06530, Cc00_g10660, Cc00_g32610, Cc02_g25190, Cc03_g03020, Cc04_g10270, Cc05_g00890, Cc05_g01030, Cc05_g01280, Cc05_g07240, Cc06_g00960, Cc06_g23000, Cc07_g00530, Cc07_g00850, Cc07_g02310, Cc07_g16740, Cc08_g16130, Cc09_g03990, Cc09_g04000, Cc09_g07220, Cc09_g07230, Cc10_g02530, Cc10_g02990, Cc10_g03000,
Cc11_g14640
